Protein modification > phosphorylation > CAMK protein kinase superfamily > SNF1-related SnRK1 kinase complex > regulatory subunit gamma
Saccharum spontaneum, MapMan bin assignment (PLAZA 5.0)

Identifier: 18.4.5.1.3
Parent bin: Protein modification > phosphorylation > CAMK protein kinase superfamily > SNF1-related SnRK1 kinase complex

Genes assigned to this bin (12):
- Sspon.03G0000380-1A
- Sspon.03G0000380-1P
- Sspon.03G0000380-2D
- Sspon.03G0010600-1P
- Sspon.03G0010600-2B
- Sspon.03G0012400-1A
- Sspon.03G0012400-2B
- Sspon.03G0012400-3C
- Sspon.05G0013010-1A
- Sspon.05G0013010-2B
- Sspon.05G0013010-3C
- Sspon.05G0013010-4D
